A KEGG organism pathway
Organism: Sphingomonas hengshuiensis (Prokaryotes > Bacteria > Alphaproteobacteria > Sphingomonas)
The steps and any description are KEGG's general ones. This genome's genes are matched to them by orthology.

[Genes]
  TS85_20755: hypothetical protein [K22544; EC 3.1.5.-]
  TS85_08045: peptidylprolyl isomerase [K03767; EC 5.2.1.8]
  TS85_11795: peptidylprolyl isomerase [K03767; EC 5.2.1.8]

This pathway is Viral life cycle - HIV-1 - Sphingomonas hengshuiensis.
KEGG pathway sphi03250
Class: Genetic Information Processing > Information processing in viruses
